Ligases: forming carbon-sulfur bonds (EC 6.2) in the metabolic network maranas_iVS941_2 of Methanosarcina acetivorans (strain ATCC 35395 / DSM 2834 / JCM 12185 / C2A)

- Phenylacetate-CoA ligase (hydroxyphenylacetate) (PACCOAL2): CoA + ATP + 4-hydroxyphenylacetate => diphosphate + AMP + 4 Hydroxyphenylacetyl CoA [cytoplasm]. EC 6.2.1.-
- acetate:CoA ligase (ADP-forming) (R00229): acetyl-CoA + ADP + phosphate <=> CoA + ATP + acetate [cytoplasm]. EC 6.2.1.13
- Phenylacetate-CoA ligase (PACCOAL): CoA + ATP + 2-phenylacetate => phenylacetyl-CoA + diphosphate + AMP [cytoplasm]. EC 6.2.1.30
- acetate--CoA ligase (ADP-forming) (ACCOAL2r): propanoate + CoA + ATP <=> propanoyl-CoA + ADP + phosphate [cytoplasm]. EC 6.2.1.13
- Acetyl-CoA synthase (propionate) (ACS2): propanoate + CoA + ATP => propanoyl-CoA + diphosphate + AMP [cytoplasm]. EC 6.2.1.1, 6.2.1.17
